# Carbon fixation in photosynthetic organisms - Streptomyces rubrolavendulae
KEGG pathway srn00710
Organism: Streptomyces rubrolavendulae (Prokaryotes > Bacteria > Actinomycetota > Streptomyces)
Genes are placed on KEGG's reference pathway by orthology. The organism may not use every step.
Class: Metabolism > Energy metabolism

CAM (Crassulacean acid metabolism), dark (module M00168, complete in this genome):
1) Phosphoenolpyruvate + CO2 => Oxaloacetate. Orthophosphate + Oxaloacetate <=> H2O + Phosphoenolpyruvate + CO2 (R00345, EC 4.1.1.31). Catalysed by phosphoenolpyruvate carboxylase: ppc (A4G23_02157).
2) Oxaloacetate => (S)-Malate. (S)-Malate + NAD+ <=> Oxaloacetate + NADH + H+ (R00342, EC 1.1.1.37). Catalysed by malate dehydrogenase: mdh (A4G23_03498).

Reductive pentose phosphate cycle (Calvin cycle) (module M00165, partly present):
1) CO2 + D-Ribulose 1,5-bisphosphate => 3-Phospho-D-glycerate. Reaction R00024. No gene is listed for this step.
2) 3-Phospho-D-glycerate => 3-Phospho-D-glyceroyl phosphate. ATP + 3-Phospho-D-glycerate <=> ADP + 3-Phospho-D-glyceroyl phosphate (R01512, EC 2.7.2.3). Catalysed by phosphoglycerate kinase: pgk (A4G23_01156).
3) 3-Phospho-D-glyceroyl phosphate => D-Glyceraldehyde 3-phosphate. D-Glyceraldehyde 3-phosphate + Orthophosphate + NAD+ <=> 3-Phospho-D-glyceroyl phosphate + NADH + H+ (R01061, EC 1.2.1.12). Catalysed by glyceraldehyde 3-phosphate dehydrogenase (phosphorylating): gap (A4G23_00311), gap2 (A4G23_01157).
4) D-Glyceraldehyde 3-phosphate <=> Glycerone phosphate (R01015, EC 5.3.1.1). Catalysed by triosephosphate isomerase (TIM): tpiA (A4G23_01155).
5) D-Glyceraldehyde 3-phosphate + Glycerone phosphate => D-Fructose 1,6-bisphosphate. D-Fructose 1,6-bisphosphate <=> Glycerone phosphate + D-Glyceraldehyde 3-phosphate (R01068, EC 4.1.2.13). Catalysed by fructose-bisphosphate aldolase, class II: fbaA (A4G23_02450), fba (A4G23_02950).
6) D-Fructose 1,6-bisphosphate => D-Fructose 6-phosphate. D-Fructose 1,6-bisphosphate + H2O <=> D-Fructose 6-phosphate + Orthophosphate (R00762, EC 3.1.3.11). Catalysed by fructose-1,6-bisphosphatase II: glpX (A4G23_03700).
7) D-Fructose 6-phosphate + D-Glyceraldehyde 3-phosphate <=> D-Erythrose 4-phosphate + D-Xylulose 5-phosphate (R01067, EC 2.2.1.1). Catalysed by transketolase: tkt_1 (A4G23_01144), tkt_2 (A4G23_04941).
8) D-Erythrose 4-phosphate + Glycerone phosphate => Sedoheptulose 1,7-bisphosphate. Sedoheptulose 1,7-bisphosphate <=> Glycerone phosphate + D-Erythrose 4-phosphate (R01829, EC 4.1.2.13). Catalysed by fructose-bisphosphate aldolase, class II: fbaA, fba.
9) From the product of step 7: D-Erythrose 4-phosphate + D-Fructose 6-phosphate => Sedoheptulose 7-phosphate + D-Glyceraldehyde 3-phosphate. Sedoheptulose 7-phosphate + D-Glyceraldehyde 3-phosphate <=> D-Erythrose 4-phosphate + D-Fructose 6-phosphate (R08575, EC 2.2.1.2). Catalysed by transaldolase: tal_1 (A4G23_01145).
10) From the product of step 8: Sedoheptulose 1,7-bisphosphate => Sedoheptulose 7-phosphate. Reaction R01845. No gene is listed for this step.
11) Sedoheptulose 7-phosphate + D-Glyceraldehyde 3-phosphate <=> D-Ribose 5-phosphate + D-Xylulose 5-phosphate (R01641, EC 2.2.1.1). Catalysed by transketolase: tkt_1, tkt_2.
12) D-Ribose 5-phosphate <=> D-Ribulose 5-phosphate (R01056, EC 5.3.1.6). Catalysed by ribose 5-phosphate isomerase B: rpiB (A4G23_01707).
13) From the product of step 11: D-Xylulose 5-phosphate => D-Ribulose 5-phosphate. D-Ribulose 5-phosphate <=> D-Xylulose 5-phosphate (R01529, EC 5.1.3.1). Catalysed by ribulose-phosphate 3-epimerase: rpe (A4G23_00715).
14) D-Ribulose 5-phosphate => D-Ribulose 1,5-bisphosphate. Reaction R01523. No gene is listed for this step.

Further reactions:
* Pyruvate => Phosphoenolpyruvate. ATP + Pyruvate + Orthophosphate <=> AMP + Phosphoenolpyruvate + Diphosphate (R00206, EC 2.7.9.1). Catalysed by pyruvate, orthophosphate dikinase: ppdK_1 (A4G23_00258), ppdK_2 (A4G23_01589).

Compounds on the reference map, across all species:
H2O; CO2; Pyruvate; Oxaloacetate; L-Alanine; L-Aspartate; Phosphoenolpyruvate; D-Fructose 6-phosphate; Glycerone phosphate; D-Ribose 5-phosphate; D-Glyceraldehyde 3-phosphate; (S)-Malate; 3-Phospho-D-glycerate; D-Ribulose 5-phosphate; D-Xylulose 5-phosphate; 3-Phospho-D-glyceroyl phosphate; D-Erythrose 4-phosphate; D-Fructose 1,6-bisphosphate; Sedoheptulose 1,7-bisphosphate; D-Ribulose 1,5-bisphosphate; Sedoheptulose 7-phosphate

Modules complete in this genome:
* CAM (Crassulacean acid metabolism), dark (M00168)

Related pathways:
* Glycolysis / Gluconeogenesis; Phenylalanine, tyrosine and tryptophan biosynthesis; Glyoxylate and dicarboxylate metabolism; Other carbon fixation pathways
